3,4-dihydroxybenzoate biosynthesis in Peteryoungia ipomoeae

Class: Aromatic compound metabolism. Proteins placed by automatic annotation (unreviewed entries).

Sub-pathway: 3,4-dihydroxybenzoate from 3-dehydroquinate
Step 2 of 2: 3-dehydroshikimate dehydratase (EC 4.2.1.118). Genes: FAA97_19335 (A0A4S8NS67)
  3-dehydroshikimate = 3,4-dihydroxybenzoate + H2O [RHEA:24848]
